Pathway: Inositol phosphate metabolism - Methanoculleus chikugoensis
KEGG pathway mchk00562
Organism: Methanoculleus chikugoensis (Prokaryotes > Archaea > Methanobacteriota > Methanoculleus)
The steps and any description are KEGG's general ones. This genome's genes are matched to them by orthology.
Only part of this genome's gene assignments is listed here.
Class: Metabolism > Carbohydrate metabolism

## Reactions
- 1D-myo-Inositol 3-phosphate => myo-Inositol. 1D-myo-Inositol 3-phosphate + H2O <=> myo-Inositol + Orthophosphate (R01187, EC 3.1.3.25). Catalysed by myo-inositol-1(or 4)-monophosphatase: MchiMG62_10900.
- Inositol 1-phosphate => myo-Inositol. Inositol 1-phosphate + H2O <=> myo-Inositol + Orthophosphate (R01185, EC 3.1.3.25). Catalysed by myo-inositol-1(or 4)-monophosphatase: MchiMG62_10900.
- Glycerone phosphate => D-Glyceraldehyde 3-phosphate. D-Glyceraldehyde 3-phosphate <=> Glycerone phosphate (R01015, EC 5.3.1.1). Catalysed by triosephosphate isomerase (TIM): MchiMG62_14780.
- myo-Inositol 4-phosphate => myo-Inositol. myo-Inositol 4-phosphate + H2O <=> myo-Inositol + Orthophosphate (R01186, EC 3.1.3.25). Catalysed by myo-inositol-1(or 4)-monophosphatase: MchiMG62_10900.
- D-Glucose 6-phosphate <=> 1D-myo-Inositol 3-phosphate (R07324, EC 5.5.1.4). Catalysed by myo-inositol-1-phosphate synthase: MchiMG62_10970.
